Organism: Chromobacterium alticapitis. Proteins placed by automatic annotation (unreviewed entries).

Sub-pathway: alpha-ribazole from 5,6-dimethylbenzimidazole
Step 1 of 2: nicotinate-nucleotide--dimethylbenzimidazole phosphoribosyltransferase (EC 2.4.2.21). Genes: cobT (C2I19_14530, A0A2S5DDX2)
  5,6-dimethylbenzimidazole + nicotinate beta-D-ribonucleotide = alpha-ribazole 5'-phosphate + nicotinate + H(+) [RHEA:11196]

Pathway: alpha-ribazole biosynthesis (nucleoside biosynthesis) in Chromobacterium alticapitis.
